Organism: Oenococcus oeni PSU-1, genome GCF_000014385.1 (Bacilli); 8 of 18 orthologous groups of one pathway present.

- Pgi, Glucose-6-phosphate isomerase (COG0166; EC 5.3.1.9): OEOE_RS03040 (WP_011677529.1, 438 aa)
- RbsK, 6-phosphofructokinase, ribokinase family (COG0524; EC 2.7.1.11): OEOE_RS00605 (WP_002818040.1, 320 aa), OEOE_RS07100 (WP_002817282.1, 291 aa), OEOE_RS07775 (WP_002820888.1, 311 aa)
- TpiA, Triosephosphate isomerase (COG0149; EC 5.3.1.1): OEOE_RS07970 (WP_041346394.1, 240 aa)
- GapA, Glyceraldehyde-3-phosphate dehydrogenase (COG0057; EC 1.2.1.12): OEOE_RS01940 (WP_002818206.1, 341 aa)
- Pgk, 3-phosphoglycerate kinase (COG0126; EC 2.7.2.3): OEOE_RS03050 (WP_002818499.1, 404 aa)
- GpmA, Phosphoglycerate mutase, BPG-dependent (COG0588; EC 5.4.2.11): OEOE_RS00565 (WP_002816653.1, 237 aa), OEOE_RS01480 (WP_002818134.1, 222 aa)
- Eno, Enolase (COG0148; EC 4.2.1.11): OEOE_RS07960 (WP_002819470.1, 448 aa)
- PykF, Pyruvate kinase (COG0469; EC 2.7.1.40): OEOE_RS04810 (WP_002821777.1, 477 aa)
Not found in this genome: Glk (COG0837), Hxk (COG5026), OxdD (COG2140), PfkA (COG0205), Pfk2 (COG4809), Fba (COG0191), Fba1 (COG3588), FbaB (COG1830), GpmI (COG0696), ApgM (COG3635)

Pathway or system: Glycolysis.
